Protein homeostasis > protein quality control > ER Quality Control (ERQC) machinery > calnexin/calreticulin chaperone system > UDP-glucose glycoprotein glucosyltransferase (UGGT)
Phyllostachys edulis, MapMan bin assignment (PLAZA 5.0)

Identifier: 19.1.1.1.2
Parent bin: Protein homeostasis > protein quality control > ER Quality Control (ERQC) machinery > calnexin/calreticulin chaperone system

Genes assigned to this bin (2):
- PH02Gene45958
- PH02Gene19180
